Organism: Acetivibrio thermocellus ATCC 27405. Proteins placed by automatic annotation (unreviewed entries).

Sub-pathway: L-glutamate 5-semialdehyde from L-glutamate
Step 1 of 2: glutamate 5-kinase (EC 2.7.2.11). Genes: proB (Cthe_1766, A3DGA8)
  L-glutamate + ATP = L-glutamyl 5-phosphate + ADP [RHEA:14877]

Sub-pathway: L-proline from L-glutamate 5-semialdehyde
Step 1 of 1: pyrroline-5-carboxylate reductase (EC 1.5.1.2). Genes: proC (Cthe_0672, A3DD78)
  L-proline + NADP(+) = (S)-1-pyrroline-5-carboxylate + NADPH + 2 H(+) [RHEA:14109]
  L-proline + NAD(+) = (S)-1-pyrroline-5-carboxylate + NADH + 2 H(+) [RHEA:14105]

Pathway: L-proline biosynthesis (amino-acid biosynthesis) in Acetivibrio thermocellus ATCC 27405.
